GMP biosynthesis via salvage pathway in Swaminathania salitolerans

Class: Purine metabolism. Proteins placed by automatic annotation (unreviewed entries).

Sub-pathway: GMP from guanine
Step 1 of 1: hypoxanthine phosphoribosyltransferase (EC 2.4.2.8); xanthine phosphoribosyltransferase (EC 2.4.2.22). Genes: gpt (SSA02_14330, A0A511BPL5)
  GMP + diphosphate = guanine + 5-phospho-alpha-D-ribose 1-diphosphate [RHEA:25424]
  IMP + diphosphate = hypoxanthine + 5-phospho-alpha-D-ribose 1-diphosphate [RHEA:17973]
  XMP + diphosphate = xanthine + 5-phospho-alpha-D-ribose 1-diphosphate [RHEA:10800]
